Organism: Bos grunniens. Proteins placed by automatic annotation (unreviewed entries).

Member: succinate-semialdehyde dehydrogenase (NAD(+)) (EC 1.2.1.24); succinate-semialdehyde dehydrogenase [NAD(P)(+)] (EC 1.2.1.16). Genes: ALDH5A1 (A0A8B9YKF0)
  succinate semialdehyde + NAD(+) + H2O = succinate + NADH + 2 H(+) [RHEA:13217]

Pathway: 4-aminobutanoate degradation (amino-acid degradation) in Bos grunniens.
